acetaldehyde biosynthesis II

Organism: Prunus avium
Source: SweetcherryCyc enzyme list, placed on PMN pathways by enzyme name (computationally predicted pathway/genome database)

Reactions in order:
1. H+ + pyruvate => acetaldehyde + CO2 (EC 4.1.1.1; RXN-6161)
   enzyme: pyruvate decarboxylase, encoded by PAV_SC0000037.1_G120.1.MK

Genes (1): PAV_SC0000037.1_G120.1.MK

Identifier: PWY-6330
Synonyms: PDH-bypass; ligt-dark transition acetaldehyde biosynthesis
Pathway class: Acetaldehyde Biosynthesis; Phytoalexin Biosynthesis
Expected taxonomic range: Viridiplantae
Expected taxonomic range: Viridiplantae
References: PMID 19698964, 16666209, 16665586, 19538397

Summary (from the reference record of this pathway):
Acetaldehyde is one of the products that are released by plants into the atmosphere. This compound is reactive and of immense interest to atmospheric chemists, who are not able to account for large amounts of biogenic acetaldehyde [PMID 19538397]. Two models that explain the biosynthesis of acetaldehyde have been proposed. According to the model depicted here, which is related to light-dark transition, acetaldehyde is produced as a correction for imbalance in the cytosolic and mitochondrial pyruvate concentrations. This pathway premises on the hypothesis that the acetaldehyde is synthesized in the leaf itself by the action of tissue localized pyruvate decarboxylase, which is usually present in the leaf veins and petioles [PMID 19698964]. This pathway is similar to the (pyruvate dehydrogenase) PDH-bypass pathway for acetaldehyde that has been studied in the context of pollen development.
